1,4-dihydroxy-2-naphthoate biosynthesis in Aeromonas molluscorum 848

Class: Quinol/quinone metabolism. Proteins placed by automatic annotation (unreviewed entries).

Sub-pathway: 1,4-dihydroxy-2-naphthoate from chorismate
Step 1 of 7: isochorismate synthase (EC 5.4.4.2). Genes: menF (G113_12172, R1F4P3)
  chorismate = isochorismate [RHEA:18985]
Step 2 of 7: 2-succinyl-5-enolpyruvyl-6-hydroxy-3-cyclohexene-1-carboxylic-acid synthase (EC 2.2.1.9). Genes: menD (G113_12167, R1F4V4)
  isochorismate + 2-oxoglutarate + H(+) = 5-enolpyruvoyl-6-hydroxy-2-succinyl-cyclohex-3-ene-1-carboxylate + CO2 [RHEA:25593]
Step 4 of 7: o-succinylbenzoate synthase (EC 4.2.1.113). Genes: menC (G113_09637, R1F646)
  (1R,6R)-6-hydroxy-2-succinyl-cyclohexa-2,4-diene-1-carboxylate = 2-succinylbenzoate + H2O [RHEA:10196]
Step 6 of 7: 1,4-dihydroxy-2-naphthoyl-CoA synthase (EC 4.1.3.36). Genes: menB (G113_09632, R1F698)
  2-succinylbenzoyl-CoA + H(+) = 1,4-dihydroxy-2-naphthoyl-CoA + H2O [RHEA:26562]
